L-threonine degradation via oxydo-reductase pathway in Sinorhizobium sojae CCBAU 05684

Class: Amino-acid degradation. Proteins placed by automatic annotation (unreviewed entries).

Sub-pathway: glycine from L-threonine
Step 1 of 2: L-threonine 3-dehydrogenase (EC 1.1.1.103). Genes: tdh (SJ05684_c23560, A0A249PD95)
  L-threonine + NAD(+) = (2S)-2-amino-3-oxobutanoate + NADH + H(+) [RHEA:13161]
Step 2 of 2: glycine C-acetyltransferase (EC 2.3.1.29). Genes: kbl (SJ05684_c23570, A0A249PDM0)
  glycine + acetyl-CoA = (2S)-2-amino-3-oxobutanoate + CoA [RHEA:20736]
